XMP biosynthesis via de novo pathway in Sphingomonas leidyi

Class: Purine metabolism. Proteins placed by automatic annotation (unreviewed entries).

Sub-pathway: XMP from IMP
Step 1 of 1: IMP dehydrogenase (EC 1.1.1.205). Genes: guaB (FHR20_001393, A0A7X5UY98)
  IMP + NAD(+) + H2O = XMP + NADH + H(+) [RHEA:11708]
